Organism: Thamnophis sirtalis. Proteins placed by automatic annotation (unreviewed entries).

Other members. Genes: LOC106540240 (A0A6I9XAH2), LOC106545323 (A0A6I9XN03), LOC106549491 (A0A6I9YF12), LOC106550195 (A0A6I9YHT2), LOC106553024 (A0A6I9YRI1)

Pathway: oxidative phosphorylation (energy metabolism) in Thamnophis sirtalis.
